Glycogen biosynthesis in Dacryopinax primogenitus

Class: Glycan biosynthesis. Proteins placed by automatic annotation (unreviewed entries).

Member: glycogen(starch) synthase (EC 2.4.1.11). Genes: DACRYDRAFT_24679 (M5FSM1)
  [(1->4)-alpha-D-glucosyl](n) + UDP-alpha-D-glucose = [(1->4)-alpha-D-glucosyl](n+1) + UDP + H(+) [RHEA:18549]
Other members. Genes: DACRYDRAFT_25006 (M5FRK5)
